# Huntington disease - Echinops telfairi (small Madagascar hedgehog)
KEGG pathway etf05016
Organism: Echinops telfairi (small Madagascar hedgehog) (Eukaryotes > Animals > Mammals > other Eutheria)
Projected from a reference pathway through KEGG orthologs, so not all of it need apply to this organism.
Class: Human Diseases > Neurodegenerative disease

Huntington disease (HD) is an autosomal-dominant neurodegenerative disorder that primarily affects medium spiny striatal neurons (MSN). The symptoms are choreiform, involuntary movements, personality changes and dementia. HD is caused by a CAG repeat expansion in the IT15 gene, which results in a long stretch of polyglutamine (polyQ) close to the amino-terminus of the HD protein huntingtin (Htt). Mutant Htt (mHtt) has effects both in the cytoplasm and in the nucleus. Full-length huntingtin is cleaved by proteases in the cytoplasm, leading to the formation of cytoplasmic and neuritic aggregates. mHtt also alters vesicular transport and recycling, causes cytosolic and mitochondrial Ca2+  overload, triggers endoplasmic reticulum stress through proteasomal dysfunction, and impairs autophagy function, increasing neuronal death susceptibility. N-terminal fragments containing the polyQ strech translocate to the nucleus where they impair transcription and induce neuronal death.

## Interactions and regulation (reference wiring, genes placed by orthology)
- HTT has lost its interaction with REST.
- The complex of REST + RCOR1 + SIN3A + HDAC2/HDAC1 represses expression of BDNF.
- HTT has lost its interaction with the complex of CLTA group (CLTA, CLTB, CLTCL1, CLTC) + AP2A1 group (AP2A1, AP2A2, AP2B1, AP2M1, AP2S1) + HIP1.
- HTT activates MAPK10/MAPK9/MAPK8.
- MAPK10/MAPK9/MAPK8 inhibits KIF5B group (KIF5B, KIF5C, KIF5A, KLC4, KLC3, KLC1, KLC2) by phosphorylation.
- HTT has lost its interaction with HIP1.
- The complex of HIP1 + IFT57 + CASP8 activates CASP3.
- The complex of CREB1 group (CREB1, CREB3L2, CREB3, CREB3L3, CREB3L4, CREB3L1, CREB5) + HTT + TAF4B/TAF4 has lost its interaction with PPARGC1A.
- PPARGC1A has lost its interaction with TFAM, NRF1, SOD1/115871255 [SOD1], SOD2 and GPX1 group (GPX1, GPX3, GPX8, GPX6, GPX7, GPX2).
- HTT inhibits STX1A.
- STX1A inhibits CACNA1B.
- The complex of HTT + TP53/101647784 [TP53] induces expression of BAX and BBC3.
- L-Glutamate activates GRM5, GRIN1/GRIN2B and GRIA1 group (GRIA1, GRIA2, GRIA3, GRIA4).
- GRM5 activates 101637893 [GNAQ].
- 101637893 [GNAQ] activates PLCB3 group (PLCB3, PLCB1, PLCB4, 101650582 [PLCB]).
- PLCB3 group activates D-myo-Inositol 1,4,5-trisphosphate.
- D-myo-Inositol 1,4,5-trisphosphate activates ITPR1.
- DLG4 activates GRIN1/GRIN2B.
- Calcium cation activates TGM2.
- HTT activates ITPR1.
- HTT inhibits SDHA group (SDHA, SDHB, SDHC, SDHD, 101660670 [SDHC]) and CYTB group (CYTB, 101644773 [UQCRFS1], 101641779 [CYC1], 101639006 [QCR1], 101658800 [QCR2], 101641378 [QCR6], 101660663 [QCR7], 101655377 [QCR7], 115870168 [QCR7], 101655167 [QCR8], 101649136 [QCR9], 101647848 [QCR10], 101646763 [QCR10], 101641433 [QCR10]).
- HTT indirectly inhibits KCNJ10.
- The complex of ERN1 + TRAF2 activates MAP3K5.
- MAP3K5 activates MAP2K7.
- MAP2K7 activates MAPK10/MAPK9/MAPK8 by phosphorylation.
- HTT activates MAP3K10.
- HTT inhibits the complex of PSMA6 group (PSMA6, PSMA2, PSMA4, PSMA8, PSMA7, PSMA5, PSMA1, PSMA3, PSMB6, PSMB7, PSMB3, PSMB2, PSMB5, PSMB1, PSMB4) + PSMC2 group (PSMC2, PSMC1, PSMC4, PSMC6, PSMC3, PSMC5, PSMD2, PSMD1, PSMD3, PSMD9, PSMD12, PSMD11, PSMD6, PSMD7, PSMD13, PSMD4, PSMD14, PSMD8, ADRM1, SEM1, 101638659 [PSMD14]).
- MAP3K10 activates MAP2K7 by phosphorylation.
- 101661288 [CYC]/101650600 [CYC] activates CASP9.
- CASP9 activates CASP3.
- APAF1 activates CASP9.
- MTOR inhibits the complex of ULK1/ULK2 + ATG13/101656640 [ATG13] + RB1CC1 + ATG101 by phosphorylation.
- AMBRA1 activates BECN1/101643579 [BECN] by phosphorylation.
- HTT inhibits BECN1/101643579 [BECN].
- ATG2A/ATG2B binds WIPI1/101640179 [WIPI1_2].
- RB1CC1 activates the complex of BECN1/101643579 [BECN] + PIK3R4 + NRBF2 + PIK3C3 + ATG14 by phosphorylation.
- The complex of BECN1/101643579 [BECN] + PIK3R4 + NRBF2 + PIK3C3 + ATG14 activates 1-Phosphatidyl-1D-myo-inositol 3-phosphate.
- 1-Phosphatidyl-1D-myo-inositol 3-phosphate activates WIPI1/101640179 [WIPI1_2].

## Genes
- CLTA (101663333): clathrin light chain A isoform X1 [K04644]
- CLTB (101641351): clathrin light chain B isoform X1 [K04645]
- CLTCL1 (101638747): clathrin heavy chain 2 [K04646]
- CLTC (101656697): clathrin heavy chain 1 isoform X4 [K04646]
- HIP1 (101648260): huntingtin-interacting protein 1 [K04559]
- AP2A1 (101653065): AP-2 complex subunit alpha-1 isoform X2 [K11824]
- AP2A2 (101641084): AP-2 complex subunit alpha-2 [K11824]
- AP2B1 (101643724): AP-2 complex subunit beta isoform X1 [K11825]
- AP2M1 (101659153): AP-2 complex subunit mu [K11826]
- AP2S1 (101658378): AP-2 complex subunit sigma [K11827]
- HTT (101639805): huntingtin [K04533]
- DCTN1 (101641030): dynactin subunit 1 isoform X3 [K04648]
- DCTN2 (101651138): dynactin subunit 2 isoform X1 [K10424]
- DCTN3 (101648190): dynactin subunit 3 isoform X1 [K10425]
- DCTN4 (101639785): dynactin subunit 4 isoform X2 [K10426]
- DCTN5 (101658156): dynactin subunit 5 [K10427]
- 101653255: dynactin subunit 6-like [K10428]
- DCTN6 (101643224): dynactin subunit 6 [K10428]
- ACTR1B (101661501): beta-centractin [K16575]
- ACTR1A (101653436): alpha-centractin [K16575]
- ACTR10 (101659479): LOW QUALITY PROTEIN: actin-related protein 10 [K16576]
- HAP1 (105979031): huntingtin-associated protein 1 [K04647]
- DNAH9 (101651076): dynein axonemal heavy chain 9 [K10408]
- DNAH8 (101640394): dynein axonemal heavy chain 8 [K10408]
- DNAH10 (101643208): dynein axonemal heavy chain 10 [K10408]
- DNAH1 (101645365): dynein axonemal heavy chain 1 [K10408]
- DNAH7 (101658242): dynein axonemal heavy chain 7 [K10408]
- DNAH12 (101647835): dynein axonemal heavy chain 12 [K10408]
- DNAH5 (101657359): dynein axonemal heavy chain 5 [K10408]
- DNAH3 (101661940): dynein axonemal heavy chain 3 [K10408]
- DNAH2 (101664376): dynein axonemal heavy chain 2 [K10408]
- DNAH14 (101650307): dynein axonemal heavy chain 14 [K10408]
- DNAH17 (101647760): dynein axonemal heavy chain 17 [K10408]
- DNAH6 (101653916): dynein axonemal heavy chain 6 [K10408]
- DNAH11 (101642658): LOW QUALITY PROTEIN: dynein axonemal heavy chain 11 [K10408]
- DNALI1 (101646258): axonemal dynein light intermediate polypeptide 1 [K10410]
- DNAI1 (101641029): LOW QUALITY PROTEIN: dynein axonemal intermediate chain 1 [K10409]
- DNAI2 (101642263): dynein axonemal intermediate chain 2 [K11143]
- DNAL1 (101661988): dynein axonemal light chain 1 [K10411]
- DNAL4 (123521767): dynein axonemal light chain 4 [K10412]
- TUBA4A (101663498): tubulin alpha-4A chain [K07374]
- 101640153: tubulin alpha-1D chain [K07374]
- TUBA8 (101654209): tubulin alpha-8 chain [K07374]
- 101660474: tubulin alpha-4A chain [K07374]
- 101651696: LOW QUALITY PROTEIN: tubulin alpha-1C chain [K07374]
- TUBAL3 (101662276): tubulin alpha chain-like 3 [K07374]
- 101642837: tubulin alpha-3 chain [K07374]
- 101654715: tubulin alpha-1C chain-like [K07374]
- 101664407: tubulin alpha-8 chain [K07374]
- TUBB4A (101641475): LOW QUALITY PROTEIN: tubulin beta-4A chain [K07375]
- TUBB6 (101658886): tubulin beta-6 chain [K07375]
- 101660038: tubulin beta-4B chain [K07375]
- TUBB3 (101654809): tubulin beta-3 chain [K07375]
- TUBB2A (101641139): tubulin beta-2A chain [K07375]
- TUBB (101649529): tubulin beta chain [K07375]
- TUBB1 (101651329): tubulin beta-1 chain [K07375]
- MAPK10 (101654493): mitogen-activated protein kinase 10 isoform X1 [K04440; EC 2.7.11.24]
- MAPK9 (101653598): mitogen-activated protein kinase 9 isoform X1 [K04440; EC 2.7.11.24]
- MAPK8 (101645489): mitogen-activated protein kinase 8 isoform X1 [K04440; EC 2.7.11.24]
- KIF5B (101651348): kinesin-1 heavy chain [K10396; EC 5.6.1.3]
- KIF5C (101639531): kinesin heavy chain [K10396; EC 5.6.1.3]
- KIF5A (101650624): kinesin heavy chain isoform X2 [K10396; EC 5.6.1.3]
- KLC4 (101651085): kinesin light chain 4 [K10407]
- KLC3 (101660584): kinesin light chain 3 [K10407]
- KLC1 (101646529): kinesin light chain 1 isoform X2 [K10407]
- KLC2 (101643439): kinesin light chain 2 [K10407]
- IFT57 (101643505): intraflagellar transport protein 57 homolog isoform X2 [K04638]
- CASP8 (101638051): caspase-8 [K04398; EC 3.4.22.61]
- CASP3 (101643856): caspase-3 isoform X1 [K02187; EC 3.4.22.56]
- GRM5 (101659445): metabotropic glutamate receptor 5 [K04604]
- 101637893: guanine nucleotide-binding protein G(q) subunit alpha [K04634]
- PLCB3 (101651304): 1-phosphatidylinositol 4,5-bisphosphate phosphodiesterase beta-3 isoform X1 [K05858; EC 3.1.4.11]
- 101650582: 1-phosphatidylinositol 4,5-bisphosphate phosphodiesterase beta-2 [K05858; EC 3.1.4.11]
- PLCB1 (101647679): 1-phosphatidylinositol 4,5-bisphosphate phosphodiesterase beta-1 [K05858; EC 3.1.4.11]
- PLCB4 (101656854): 1-phosphatidylinositol 4,5-bisphosphate phosphodiesterase beta-4 isoform X3 [K05858; EC 3.1.4.11]
- STX1A (101657517): syntaxin-1A [K04560]
- CACNA1B (101659681): voltage-dependent N-type calcium channel subunit alpha-1B [K04849]
- GRIN1 (101650392): glutamate receptor ionotropic, NMDA 1 isoform X2 [K05208]
- GRIN2B (101644422): glutamate receptor ionotropic, NMDA 2B [K05210]
- ITPR1 (101654141): inositol 1,4,5-trisphosphate receptor type 1 [K04958]
- DLG4 (101645449): disks large homolog 4 isoform X7 [K11828]
- GRIA1 (101643115): glutamate receptor 1 isoform X1 [K05197]
- GRIA2 (101648272): glutamate receptor 2 isoform X7 [K05198]
- GRIA3 (101661759): glutamate receptor 3 [K05199]
- GRIA4 (101652216): glutamate receptor 4 isoform X1 [K05200]
- TGM2 (101646314): protein-glutamine gamma-glutamyltransferase 2 [K05625; EC 2.3.2.13]
- SLC1A3 (101645577): excitatory amino acid transporter 1 [K05614]
- SLC1A2 (101655885): excitatory amino acid transporter 2 [K05613]
- KCNJ10 (101647701): ATP-sensitive inward rectifier potassium channel 10 [K05003]
- REST (101647109): RE1-silencing transcription factor isoform X1 [K09222]
- SIN3A (101639140): paired amphipathic helix protein Sin3a [K11644]
- RCOR1 (101659171): REST corepressor 1 [K11829]
- HDAC2 (101664320): histone deacetylase 2 [K06067; EC 3.5.1.98]
- HDAC1 (101664236): histone deacetylase 1 [K06067; EC 3.5.1.98]
- POLR2A (101652121): DNA-directed RNA polymerase II subunit RPB1 [K03006; EC 2.7.7.6]
- POLR2B (101646584): DNA-directed RNA polymerase II subunit RPB2 [K03010; EC 2.7.7.6]
- POLR2C (101649717): DNA-directed RNA polymerase II subunit RPB3 [K03011]
- POLR2D (101653026): DNA-directed RNA polymerase II subunit RPB4 [K03012]
- POLR2E (101651139): DNA-directed RNA polymerases I, II, and III subunit RPABC1 [K03013]
- POLR2F (101664522): DNA-directed RNA polymerases I, II, and III subunit RPABC2 [K03014]
- POLR2G (101640312): DNA-directed RNA polymerase II subunit RPB7 [K03015]
- POLR2H (101654857): DNA-directed RNA polymerases I, II, and III subunit RPABC3 isoform X1 [K03016]
- POLR2I (101663046): DNA-directed RNA polymerase II subunit RPB9 isoform X3 [K03017]
- POLR2L (115869693): DNA-directed RNA polymerases I, II, and III subunit RPABC5 isoform X5 [K03007]
- POLR2J (101655131): DNA-directed RNA polymerase II subunit RPB11-a [K03008]
- 115871031: DNA-directed RNA polymerases I, II, and III subunit RPABC4-like [K03009]
- 115873548: DNA-directed RNA polymerases I, II, and III subunit RPABC4-like [K03009]
- 115873754: DNA-directed RNA polymerases I, II, and III subunit RPABC4-like [K03009]
- BDNF (101643198): brain-derived neurotrophic factor isoform X1 [K04355]
- CREBBP (101641939): CREB-binding protein [K04498; EC 2.3.1.48]
- EP300 (101647070): histone acetyltransferase p300 isoform X2 [K04498; EC 2.3.1.48]
- TAF4B (101651875): transcription initiation factor TFIID subunit 4B [K03129]
- TAF4 (101648535): transcription initiation factor TFIID subunit 4 [K03129]
- TBP (101649806): TATA-box-binding protein [K03120]
- TBPL1 (101655218): TATA box-binding protein-like 1 [K03120]
- TBPL2 (101650612): TATA box-binding protein-like 2 [K03120]
- SP1 (101656971): transcription factor Sp1 [K04684]
- CREB1 (101646557): cyclic AMP-responsive element-binding protein 1 isoform X1 [K05870]
- CREB3L2 (101653565): cyclic AMP-responsive element-binding protein 3-like protein 2 [K09048]
- CREB3 (101648900): cyclic AMP-responsive element-binding protein 3 isoform X1 [K09048]
- CREB3L3 (101654666): cyclic AMP-responsive element-binding protein 3-like protein 3 isoform X2 [K09048]
- CREB3L4 (101654039): cyclic AMP-responsive element-binding protein 3-like protein 4 isoform X3 [K09048]
- CREB3L1 (101639977): cyclic AMP-responsive element-binding protein 3-like protein 1 [K09048]
- CREB5 (101648034): cyclic AMP-responsive element-binding protein 5 isoform X2 [K09047]
- PPARGC1A (101653353): peroxisome proliferator-activated receptor gamma coactivator 1-alpha isoform X1 [K07202]
- PPARG (101656886): peroxisome proliferator-activated receptor gamma isoform X3 [K08530]
- TFAM (101647926): transcription factor A, mitochondrial [K11830]
- NRF1 (101638790): nuclear respiratory factor 1 isoform X3 [K11831]
- 115871255: superoxide dismutase [Cu-Zn]-like [K04565; EC 1.15.1.1]
- SOD1 (101648393): superoxide dismutase [Cu-Zn] [K04565; EC 1.15.1.1]
- SOD2 (101657497): superoxide dismutase [Mn], mitochondrial [K04564; EC 1.15.1.1]
- GPX1 (101658621): glutathione peroxidase 1 [K00432; EC 1.11.1.9]
- GPX3 (101640617): glutathione peroxidase 3 [K00432; EC 1.11.1.9]
- GPX8 (101648659): probable glutathione peroxidase 8 [K00432; EC 1.11.1.9]
- GPX6 (101661070): glutathione peroxidase 6 [K00432; EC 1.11.1.9]
- GPX7 (101659394): glutathione peroxidase 7 [K00432; EC 1.11.1.9]
- GPX2 (101647171): glutathione peroxidase 2 [K00432; EC 1.11.1.9]
- UCP1 (101650785): mitochondrial brown fat uncoupling protein 1 [K08769]
- 101647784: LOW QUALITY PROTEIN: cellular tumor antigen p53-like [K04451]
- TP53 (101656530): cellular tumor antigen p53 [K04451]
- BAX (101646711): apoptosis regulator BAX [K02159]
- BBC3 (101659338): bcl-2-binding component 3 [K10132]
- ND1 (802330): NADH dehydrogenase subunit 1 [K03878; EC 7.1.1.2]
- ND2 (802331): NADH dehydrogenase subunit 2 [K03879; EC 7.1.1.2]
- ND3 (802332): NADH dehydrogenase subunit 3 [K03880; EC 7.1.1.2]
- ND4 (802333): NADH dehydrogenase subunit 4 [K03881; EC 7.1.1.2]
- ND4L (802334): NADH dehydrogenase subunit 4L [K03882; EC 7.1.1.2]
- ND5 (802335): NADH dehydrogenase subunit 5 [K03883; EC 7.1.1.2]
- ND6 (802336): NADH dehydrogenase subunit 6 [K03884; EC 7.1.1.2]
- NDUFV1 (101654446): NADH dehydrogenase [ubiquinone] flavoprotein 1, mitochondrial [K03942; EC 7.1.1.2]
- NDUFV2 (101648307): NADH dehydrogenase [ubiquinone] flavoprotein 2, mitochondrial [K03943; EC 7.1.1.2]
- NDUFV3 (101649115): NADH dehydrogenase [ubiquinone] flavoprotein 3, mitochondrial isoform X2 [K03944]
- NDUFA1 (115871646): NADH dehydrogenase [ubiquinone] 1 alpha subcomplex subunit 1 [K03945]
- NDUFA2 (101652658): NADH dehydrogenase [ubiquinone] 1 alpha subcomplex subunit 2 [K03946]
- 105979080: NADH dehydrogenase [ubiquinone] 1 alpha subcomplex subunit 2-like [K03946]
- NDUFA3 (101642634): NADH dehydrogenase [ubiquinone] 1 alpha subcomplex subunit 3 [K03947]
- 115871468: cytochrome c oxidase subunit NDUFA4-like [K03948]
- 115871615: cytochrome c oxidase subunit NDUFA4-like [K03948]
- 115871629: cytochrome c oxidase subunit NDUFA4-like [K03948]
- COXFA4 (101654708): cytochrome c oxidase subunit NDUFA4 [K03948]
- 115873240: cytochrome c oxidase subunit NDUFA4-like [K03948]
- COXFA4L2 (101654892): NADH dehydrogenase [ubiquinone] 1 alpha subcomplex subunit 4-like 2 [K03948]
- 101660982: NADH dehydrogenase [ubiquinone] 1 alpha subcomplex subunit 5 [K03949]
- 101639113: NADH dehydrogenase [ubiquinone] 1 alpha subcomplex subunit 5-like [K03949]
- NDUFA5 (101655451): NADH dehydrogenase [ubiquinone] 1 alpha subcomplex subunit 5 [K03949]
- NDUFA6 (101653317): NADH dehydrogenase [ubiquinone] 1 alpha subcomplex subunit 6 [K03950]
- NDUFA7 (101653949): NADH dehydrogenase [ubiquinone] 1 alpha subcomplex subunit 7 [K03951]
- NDUFA8 (101641344): NADH dehydrogenase [ubiquinone] 1 alpha subcomplex subunit 8 [K03952]
- 101657923: LOW QUALITY PROTEIN: NADH dehydrogenase [ubiquinone] 1 alpha subcomplex subunit 9, mitochondrial [K03953]
- 101654342: acyl carrier protein, mitochondrial-like [K03955]
- 101642903: acyl carrier protein, mitochondrial [K03955]
- 101658197: acyl carrier protein, mitochondrial-like [K03955]
- NDUFAB1 (101658798): acyl carrier protein, mitochondrial [K03955]
- NDUFA11 (101644308): NADH dehydrogenase [ubiquinone] 1 alpha subcomplex subunit 11 [K03956]
- 115869492: NADH dehydrogenase [ubiquinone] 1 alpha subcomplex subunit 12-like [K11352]
- 101660948: NADH dehydrogenase [ubiquinone] 1 alpha subcomplex subunit 12-like [K11352]
- NDUFA12 (101657908): NADH dehydrogenase [ubiquinone] 1 alpha subcomplex subunit 12 [K11352]
- NDUFA13 (101644575): NADH dehydrogenase [ubiquinone] 1 alpha subcomplex subunit 13 [K11353]
- NDUFB1 (115868737): NADH dehydrogenase [ubiquinone] 1 beta subcomplex subunit 1 [K03957]
- 115873199: NADH dehydrogenase [ubiquinone] 1 beta subcomplex subunit 1 [K03957]
- 115869395: NADH dehydrogenase [ubiquinone] 1 beta subcomplex subunit 1-like [K03957]
- NDUFB2 (101656638): NADH dehydrogenase [ubiquinone] 1 beta subcomplex subunit 2, mitochondrial [K03958]
- 115872092: NADH dehydrogenase [ubiquinone] 1 beta subcomplex subunit 3-like [K03959]
- NDUFB3 (115872006): NADH dehydrogenase [ubiquinone] 1 beta subcomplex subunit 3 [K03959]
- NDUFB4 (101654519): NADH dehydrogenase [ubiquinone] 1 beta subcomplex subunit 4 [K03960]
- NDUFB5 (101643828): NADH dehydrogenase [ubiquinone] 1 beta subcomplex subunit 5, mitochondrial [K03961]
- NDUFB6 (101640401): NADH dehydrogenase [ubiquinone] 1 beta subcomplex subunit 6 [K03962]
- NDUFB7 (101643885): NADH dehydrogenase [ubiquinone] 1 beta subcomplex subunit 7 [K03963]
- 101647046: NADH dehydrogenase [ubiquinone] 1 beta subcomplex subunit 7-like [K03963]
- NDUFB8 (101664420): NADH dehydrogenase [ubiquinone] 1 beta subcomplex subunit 8, mitochondrial [K03964]
- NDUFB9 (101654859): NADH dehydrogenase [ubiquinone] 1 beta subcomplex subunit 9 [K03965]
- NDUFB10 (101658030): NADH dehydrogenase [ubiquinone] 1 beta subcomplex subunit 10 [K03966]
- NDUFB11 (101649968): NADH dehydrogenase [ubiquinone] 1 beta subcomplex subunit 11, mitochondrial [K11351]
- NDUFS1 (101644338): NADH-ubiquinone oxidoreductase 75 kDa subunit, mitochondrial [K03934; EC 7.1.1.2]
- NDUFS2 (101658539): NADH dehydrogenase [ubiquinone] iron-sulfur protein 2, mitochondrial [K03935; EC 7.1.1.2]
- NDUFS3 (101651179): NADH dehydrogenase [ubiquinone] iron-sulfur protein 3, mitochondrial isoform X1 [K03936; EC 7.1.1.2]
- NDUFS4 (101651054): NADH dehydrogenase [ubiquinone] iron-sulfur protein 4, mitochondrial [K03937]
- NDUFS5 (101643499): NADH dehydrogenase [ubiquinone] iron-sulfur protein 5 [K03938]
- NDUFS6 (101660829): NADH dehydrogenase [ubiquinone] iron-sulfur protein 6, mitochondrial [K03939]
- NDUFS7 (101640767): NADH dehydrogenase [ubiquinone] iron-sulfur protein 7, mitochondrial isoform X2 [K03940; EC 7.1.1.2]
- NDUFS8 (101655488): NADH dehydrogenase [ubiquinone] iron-sulfur protein 8, mitochondrial [K03941; EC 7.1.1.2]
- 101657196: NADH dehydrogenase [ubiquinone] 1 subunit C1, mitochondrial [K03967]
- NDUFC1 (101649217): NADH dehydrogenase [ubiquinone] 1 subunit C1, mitochondrial [K03967]
- 101647009: NADH dehydrogenase [ubiquinone] 1 subunit C2 [K03968]
- SDHA (101640009): succinate dehydrogenase [ubiquinone] flavoprotein subunit, mitochondrial [K00234; EC 1.3.5.1]
- SDHB (101653242): succinate dehydrogenase [ubiquinone] iron-sulfur subunit, mitochondrial [K00235; EC 1.3.5.1]
- 101660670: succinate dehydrogenase cytochrome b560 subunit, mitochondrial-like [K00236]
- SDHC (101660430): succinate dehydrogenase cytochrome b560 subunit, mitochondrial [K00236]
- SDHD (101640820): succinate dehydrogenase [ubiquinone] cytochrome b small subunit, mitochondrial [K00237]
- 101644773: cytochrome b-c1 complex subunit Rieske, mitochondrial [K00411; EC 7.1.1.8]
- CYTB (802338): cytochrome b [K00412]
- 101641779: cytochrome c1, heme protein, mitochondrial [K00413]
- 101639006: cytochrome b-c1 complex subunit 1, mitochondrial [K00414]
- 101658800: cytochrome b-c1 complex subunit 2, mitochondrial [K00415]
- 101641378: cytochrome b-c1 complex subunit 6, mitochondrial [K00416]
- 101660663: cytochrome b-c1 complex subunit 7-like [K00417]
- 101655377: cytochrome b-c1 complex subunit 7 [K00417]
- 115870168: cytochrome b-c1 complex subunit 7-like [K00417]
- 101655167: cytochrome b-c1 complex subunit 8 [K00418]
- 101649136: cytochrome b-c1 complex subunit 9 [K00419]
- 101647848: cytochrome b-c1 complex subunit 10-like [K00420]
- 101646763: cytochrome b-c1 complex subunit 10 [K00420]
- 101641433: cytochrome b-c1 complex subunit 10-like [K00420]
- COX3 (802329): cytochrome c oxidase subunit III [K02262]
- COX1 (802327): cytochrome c oxidase subunit I [K02256; EC 7.1.1.9]
- COX2 (802328): cytochrome c oxidase subunit II [K02261]
- 101662244: cytochrome c oxidase subunit 4 isoform 1, mitochondrial [K02263]
- 101644516: cytochrome c oxidase subunit 4 isoform 2, mitochondrial [K02263]
- 101663125: cytochrome c oxidase subunit 5A, mitochondrial [K02264]
- 105979674: cytochrome c oxidase subunit 5A, mitochondrial [K02264]
- 101645126: cytochrome c oxidase subunit 5B, mitochondrial-like [K02265]
- 101657136: cytochrome c oxidase subunit 5B, mitochondrial-like [K02265]
- 101641935: cytochrome c oxidase subunit 5B, mitochondrial [K02265]
- 105979995: cytochrome c oxidase subunit 5B, mitochondrial [K02265]
- 101656692: cytochrome c oxidase subunit 6A2, mitochondrial [K02266]
- 101660222: LOW QUALITY PROTEIN: cytochrome c oxidase subunit 6A1, mitochondrial [K02266]
- 101640324: cytochrome c oxidase subunit 6B1-like [K02267]
- 101654913: cytochrome c oxidase subunit 6B1-like [K02267]
- 101649535: cytochrome c oxidase subunit 6B1-like [K02267]
- 115868703: cytochrome c oxidase subunit 6B1-like [K02267]
- 101655402: cytochrome c oxidase subunit 6B2 [K02267]
- 101657672: cytochrome c oxidase subunit 6B1 [K02267]
- 115869234: cytochrome c oxidase subunit 6B1-like [K02267]
- 115868698: cytochrome c oxidase subunit 6C isoform X2 [K02268]
- 115871260: cytochrome c oxidase subunit 7A2, mitochondrial-like [K02270]
- 101652550: cytochrome c oxidase subunit 7A2, mitochondrial [K02270]
- 115871755: cytochrome c oxidase subunit 7A1, mitochondrial [K02270]
- 101663987: cytochrome c oxidase subunit 7A1, mitochondrial [K02270]
- COX7A2L (101651542): cytochrome c oxidase subunit 7A-related protein, mitochondrial [K02270]
- 115868983: cytochrome c oxidase subunit 7A2, mitochondrial-like [K02270]
- 101655666: cytochrome c oxidase subunit 7B2, mitochondrial [K02271]
- 101650318: cytochrome c oxidase subunit 7B, mitochondrial [K02271]
- 115871644: cytochrome c oxidase subunit 7C, mitochondrial-like [K02272]
- 115872385: cytochrome c oxidase subunit 7C, mitochondrial-like [K02272]
- 123522755: cytochrome c oxidase subunit 7C, mitochondrial-like [K02272]
- 115873769: cytochrome c oxidase subunit 7C, mitochondrial [K02272]
- 115868264: cytochrome c oxidase subunit 7C, mitochondrial-like [K02272]
- 115868682: cytochrome c oxidase subunit 7C, mitochondrial-like [K02272]
- 115869232: cytochrome c oxidase subunit 7C, mitochondrial-like [K02272]
- 115872049: cytochrome c oxidase subunit 8A, mitochondrial-like [K02273]
- 115872554: cytochrome c oxidase subunit 8A, mitochondrial-like [K02273]
- 115872007: cytochrome c oxidase subunit 8A, mitochondrial [K02273]
- ATP5F1A (101647414): ATP synthase subunit alpha, mitochondrial [K02132]
- ATP5F1B (101659808): ATP synthase subunit beta, mitochondrial [K02133; EC 7.1.2.2]
- 101648654: ATP synthase subunit gamma, mitochondrial-like [K02136]
- ATP5F1C (101640525): ATP synthase subunit gamma, mitochondrial [K02136]
- 101641389: ATP synthase subunit delta, mitochondrial [K02134]
- 101650207: ATP synthase subunit delta, mitochondrial-like [K02134]
- ATP5F1E (115871972): ATP synthase subunit epsilon, mitochondrial [K02135]
- 115868774: LOW QUALITY PROTEIN: ATP synthase subunit epsilon, mitochondrial-like [K02135]
- ATP6 (802337): ATP synthase F0 subunit 6 [K02126]
- 101649586: ATP synthase F(0) complex subunit B1, mitochondrial-like [K02127]
- ATP5PB (101662086): ATP synthase F(0) complex subunit B1, mitochondrial [K02127]
- 101642029: ATP synthase F(0) complex subunit C1, mitochondrial-like [K02128]
- 101638576: ATP synthase F(0) complex subunit C2, mitochondrial-like [K02128]
- 105979491: ATP synthase F(0) complex subunit C2, mitochondrial-like [K02128]
- ATP5MC3 (101657495): ATP synthase F(0) complex subunit C3, mitochondrial [K02128]
- 105979765: LOW QUALITY PROTEIN: ATP synthase F(0) complex subunit C3, mitochondrial-like [K02128]
- 101651440: ATP synthase F(0) complex subunit C3, mitochondrial-like [K02128]
- ATP5MC1 (101654301): ATP synthase F(0) complex subunit C1, mitochondrial [K02128]
- ATP5MC2 (101660847): ATP synthase F(0) complex subunit C2, mitochondrial isoform X1 [K02128]
- 105979066: LOW QUALITY PROTEIN: ATP synthase F(0) complex subunit C3, mitochondrial-like [K02128]
- 101658560: ATP synthase subunit d, mitochondrial-like [K02138]
- ATP5PD (101663222): ATP synthase subunit d, mitochondrial [K02138]
- 101648762: ATP synthase subunit d, mitochondrial-like [K02138]
- 101643680: ATP synthase subunit d, mitochondrial-like isoform X1 [K02138]
- 101640972: ATP synthase subunit O, mitochondrial-like [K02137]
- ATP5PO (101661561): ATP synthase subunit O, mitochondrial [K02137]
- 101653269: ATP synthase-coupling factor 6, mitochondrial-like [K02131]
- ATP5PF (101655801): ATP synthase-coupling factor 6, mitochondrial isoform X1 [K02131]
- 101638485: ATP synthase-coupling factor 6, mitochondrial-like [K02131]
- ATP8 (802326): ATP synthase F0 subunit 8 [K02125]
- VDAC1 (101656727): voltage-dependent anion-selective channel protein 1 [K05862]
- 101653907: voltage-dependent anion-selective channel protein 1-like [K05862]
- VDAC2 (101649902): voltage-dependent anion-selective channel protein 2 [K15040]
- VDAC3 (101642569): voltage-dependent anion-selective channel protein 3 isoform X2 [K15041]
- SLC25A5 (101638395): ADP/ATP translocase 2 [K05863]
- SLC25A31 (101643848): ADP/ATP translocase 4 [K05863]
- 101648707: ADP/ATP translocase 2 [K05863]
- 101655091: ADP/ATP translocase 3 [K05863]
- SLC25A4 (101646088): ADP/ATP translocase 1 [K05863]
- 101653289: LOW QUALITY PROTEIN: ADP/ATP translocase 2-like [K05863]
- 101649341: ADP/ATP translocase 2-like [K05863]
- 101642037: LOW QUALITY PROTEIN: peptidyl-prolyl cis-trans isomerase F, mitochondrial-like [K09565; EC 5.2.1.8]
- PPIF (101638230): peptidyl-prolyl cis-trans isomerase F, mitochondrial [K09565; EC 5.2.1.8]
- 101661288: cytochrome c [K08738]
- 101650600: cytochrome c [K08738]
- APAF1 (101656765): apoptotic protease-activating factor 1 [K02084]
- CASP9 (101659735): caspase-9 [K04399; EC 3.4.22.62]
- PSMA6 (101655936): proteasome subunit alpha type-6 [K02730; EC 3.4.25.1]
- PSMA2 (101659004): proteasome subunit alpha type-2 [K02726; EC 3.4.25.1]
- PSMA4 (101654154): proteasome subunit alpha type-4 [K02728; EC 3.4.25.1]
- PSMA8 (101651352): proteasome subunit alpha-type 8 [K02731; EC 3.4.25.1]
- PSMA7 (101647600): proteasome subunit alpha type-7 [K02731; EC 3.4.25.1]
- PSMA5 (101644957): proteasome subunit alpha type-5 [K02729; EC 3.4.25.1]
- PSMA1 (101652319): proteasome subunit alpha type-1 [K02725; EC 3.4.25.1]
- PSMA3 (101659790): proteasome subunit alpha type-3 [K02727; EC 3.4.25.1]
- PSMB6 (101662625): proteasome subunit beta type-6 isoform X1 [K02738; EC 3.4.25.1]
- PSMB7 (101659272): proteasome subunit beta type-7 [K02739; EC 3.4.25.1]
- PSMB3 (101660884): proteasome subunit beta type-3 [K02735; EC 3.4.25.1]
- PSMB2 (101652514): proteasome subunit beta type-2 [K02734; EC 3.4.25.1]
- PSMB5 (101658302): proteasome subunit beta type-5 [K02737; EC 3.4.25.1]
- PSMB1 (101650120): proteasome subunit beta type-1 [K02732; EC 3.4.25.1]
- PSMB4 (101649257): proteasome subunit beta type-4 [K02736; EC 3.4.25.1]
- PSMC2 (101653452): 26S proteasome regulatory subunit 7 [K03061]
- PSMC1 (101654357): 26S proteasome regulatory subunit 4 [K03062]
- PSMC4 (101642584): 26S proteasome regulatory subunit 6B [K03063]
- PSMC6 (101651118): 26S proteasome regulatory subunit 10B [K03064]
- PSMC3 (101649508): 26S proteasome regulatory subunit 6A [K03065]
- PSMC5 (101658898): 26S proteasome regulatory subunit 8 [K03066]
- PSMD2 (101656842): 26S proteasome non-ATPase regulatory subunit 2 [K03028]
- PSMD1 (101655850): 26S proteasome non-ATPase regulatory subunit 1 [K03032]
- PSMD3 (101649413): 26S proteasome non-ATPase regulatory subunit 3 [K03033]
- PSMD9 (101642788): 26S proteasome non-ATPase regulatory subunit 9 [K06693]
- PSMD12 (101663315): 26S proteasome non-ATPase regulatory subunit 12 [K03035]
- PSMD11 (101638919): 26S proteasome non-ATPase regulatory subunit 11 [K03036]
- PSMD6 (101640356): 26S proteasome non-ATPase regulatory subunit 6 [K03037]
- PSMD7 (101654289): 26S proteasome non-ATPase regulatory subunit 7 [K03038]
- PSMD13 (101662737): 26S proteasome non-ATPase regulatory subunit 13 [K03039]
- PSMD4 (101663895): 26S proteasome non-ATPase regulatory subunit 4 isoform X2 [K03029]
- PSMD14 (101651663): 26S proteasome non-ATPase regulatory subunit 14 [K03030]
- 101638659: LOW QUALITY PROTEIN: 26S proteasome non-ATPase regulatory subunit 14-like [K03030]
- PSMD8 (101647694): 26S proteasome non-ATPase regulatory subunit 8 [K03031]
- ADRM1 (101661784): proteasomal ubiquitin receptor ADRM1 [K06691]
- SEM1 (105978618): 26S proteasome complex subunit SEM1 [K10881]
- MAP3K10 (101644379): LOW QUALITY PROTEIN: mitogen-activated protein kinase kinase kinase 10 [K04418; EC 2.7.11.25]
- ERN1 (101660158): serine/threonine-protein kinase/endoribonuclease IRE1 [K08852; EC 2.7.11.1, 3.1.26.-]
- TRAF2 (101643556): TNF receptor-associated factor 2 [K03173; EC 2.3.2.27]
- MAP3K5 (101645193): mitogen-activated protein kinase kinase kinase 5 [K04426; EC 2.7.11.25]
- MAP2K7 (101663385): dual specificity mitogen-activated protein kinase kinase 7 isoform X1 [K04431; EC 2.7.12.2]
- MTOR (101664135): serine/threonine-protein kinase mTOR isoform X1 [K07203; EC 2.7.11.1]
- ULK1 (101648588): serine/threonine-protein kinase ULK1 [K21357; EC 2.7.11.1]
- ULK2 (101654162): serine/threonine-protein kinase ULK2 [K08269; EC 2.7.11.1]
- ATG101 (101659547): autophagy-related protein 101 [K19730]
- ATG13 (101643199): autophagy-related protein 13 isoform X1 [K08331]
- 101656640: autophagy-related protein 13-like [K08331]
- RB1CC1 (101658931): RB1-inducible coiled-coil protein 1 isoform X1 [K17589]
- AMBRA1 (101642059): activating molecule in BECN1-regulated autophagy protein 1 isoform X3 [K17985]
- BECN1 (101638290): beclin-1 [K08334]
- 101643579: beclin-2-like [K08334]
- PIK3R4 (101647419): phosphoinositide 3-kinase regulatory subunit 4 [K08333; EC 2.7.11.1]
- ATG14 (101657057): beclin 1-associated autophagy-related key regulator [K17889]
- NRBF2 (101652595): nuclear receptor-binding factor 2 isoform X1 [K21246]
- PIK3C3 (101644561): phosphatidylinositol 3-kinase catalytic subunit type 3 [K00914; EC 2.7.1.137]
- ATG2A (101655387): autophagy-related protein 2 homolog A [K17906]
- ATG2B (101643770): autophagy-related protein 2 homolog B isoform X2 [K17906]
- WIPI1 (101647959): WD repeat domain phosphoinositide-interacting protein 1 [K17908]
- 101640179: WD repeat domain phosphoinositide-interacting protein 2 [K17908]

## Compounds on the reference map, across all species
L-Glutamate; Calcium cation; Potassium cation; D-myo-Inositol 1,4,5-trisphosphate; Sodium cation; 1-Phosphatidyl-1D-myo-inositol 3-phosphate

## Related pathways
- Oxidative phosphorylation; RNA polymerase; Basal transcription factors; Proteasome; Calcium signaling pathway; p53 signaling pathway; Autophagy - animal; Protein processing in endoplasmic reticulum; Endocytosis; Apoptosis; Glutamatergic synapse
